Protein biosynthesis > translation initiation > Pre-Initiation Complex (PIC) module > eIF3 mRNA-to-PIC binding complex > component eIF3f
Davidia involucrata, MapMan bin assignment (PLAZA 5.0)

Identifier: 17.4.1.3.6
Parent bin: Protein biosynthesis > translation initiation > Pre-Initiation Complex (PIC) module > eIF3 mRNA-to-PIC binding complex

Genes assigned to this bin (2):
- Dinv20962
- Dinv20981
